Valine, leucine and isoleucine degradation - Limnospira fusiformis
KEGG pathway lfs00280
Organism: Limnospira fusiformis (Prokaryotes > Bacteria > Cyanobacteriota > Limnospira)
Projected from a reference pathway through KEGG orthologs, so not all of it need apply to this organism.
Class: Metabolism > Amino acid metabolism

Reactions
* L-Leucine <=> 4-Methyl-2-oxopentanoate. L-Leucine + 2-Oxoglutarate <=> 4-Methyl-2-oxopentanoate + L-Glutamate (R01090, EC 2.6.1.42). Catalysed by branched-chain amino acid aminotransferase: HFV01_21185.
* Enzyme N6-(dihydrolipoyl)lysine => Enzyme N6-(lipoyl)lysine. Enzyme N6-(dihydrolipoyl)lysine + NAD+ <=> Enzyme N6-(lipoyl)lysine + NADH + H+ (R07618, EC 1.8.1.4). Catalysed by dihydrolipoyl dehydrogenase: lpdA (HFV01_11370).
* Acetyl-CoA <=> Acetoacetyl-CoA. 2 Acetyl-CoA <=> CoA + Acetoacetyl-CoA (R00238, EC 2.3.1.9). Catalysed by acetyl-CoA C-acetyltransferase: HFV01_02930.
* (S)-3-Hydroxyisobutyrate <=> (S)-Methylmalonate semialdehyde. (S)-3-Hydroxyisobutyrate + NAD+ <=> (S)-Methylmalonate semialdehyde + NADH + H+ (R05066, EC 1.1.1.31). Catalysed by 3-hydroxyisobutyrate dehydrogenase: HFV01_00135, HFV01_27075.
* (S)-Methylmalonate semialdehyde => Methylmalonate. (S)-Methylmalonate semialdehyde + NAD+ + H2O <=> Methylmalonate + NADH + H+ (R03869, EC 1.2.1.3). Catalysed by aldehyde dehydrogenase (NAD+): HFV01_30410.
* L-Valine <=> 3-Methyl-2-oxobutanoic acid. L-Valine + 2-Oxoglutarate <=> 3-Methyl-2-oxobutanoic acid + L-Glutamate (R01214, EC 2.6.1.42). Catalysed by branched-chain amino acid aminotransferase: HFV01_21185.
* L-Isoleucine <=> (S)-3-Methyl-2-oxopentanoic acid. L-Isoleucine + 2-Oxoglutarate <=> (S)-3-Methyl-2-oxopentanoic acid + L-Glutamate (R02199, EC 2.6.1.42). Catalysed by branched-chain amino acid aminotransferase: HFV01_21185.
